Pentose phosphate pathway in Plasmodium malariae

Class: Carbohydrate degradation. Proteins placed by automatic annotation (unreviewed entries).

Sub-pathway: D-ribose 5-phosphate from D-ribulose 5-phosphate (non-oxidative stage)
Step 1 of 1: ribose-5-phosphate isomerase (EC 5.3.1.6). Genes: PmUG01_10030000 (PMUG01_10030000, A0A1C3KDU3)
  aldehydo-D-ribose 5-phosphate = D-ribulose 5-phosphate [RHEA:14657]

Sub-pathway: D-ribulose 5-phosphate from D-glucose 6-phosphate (oxidative stage)
Step 3 of 3: phosphogluconate dehydrogenase (NADP(+)-dependent, decarboxylating) (EC 1.1.1.44). Genes: PmUG01_12062300 (PMUG01_12062300, A0A1D3SQ47)
  6-phospho-D-gluconate + NADP(+) = D-ribulose 5-phosphate + CO2 + NADPH [RHEA:10116]
